A KEGG organism pathway
Organism: Candidatus Methylopumilus rimovensis (Prokaryotes > Bacteria > Betaproteobacteria > Methylopumilus)
Genes are placed on KEGG's reference pathway by orthology. The organism may not use every step.
Only part of this genome's gene assignments is listed here.

[Interactions and regulation (reference wiring, genes placed by orthology)]
* moaD activates FIT61_03565 [MOCS2B].

[Genes]
* mnmA (FIT61_04925): tRNA-uridine 2-sulfurtransferase [K00566; EC 2.8.1.13]
* thiS (FIT61_00520): sulfur carrier protein [K03154]
* FIT61_03565: molybdenum cofactor biosynthesis protein MoaE [K03635; EC 2.8.1.12]
* moaD (FIT61_03570): sulfur-carrier protein [K03636]
* moaC (FIT61_06180): cyclic pyranopterin monophosphate synthase [K03637; EC 4.6.1.17]
* moaA (FIT61_01210): GTP 3',8-cyclase [K03639; EC 4.1.99.22]

This pathway is Sulfur relay system - Candidatus Methylopumilus rimovensis.
KEGG pathway mrk04122
Class: Genetic Information Processing > Folding, sorting and degradation
